One subsystem of EMBL GEMs Streptococcus henryi DSM 19005, a genome-scale metabolic model of Streptococcus henryi DSM 19005: 3 reactions and 2 genes.
The model file names no subsystems; reactions are grouped by the subsystem or pathway that their identifiers have in BiGG, VMH, KEGG or MetaCyc, so a group may be only a fragment of its pathway.

reaction | equation | compartment | EC | gene rule | PMID
D Fructose 1 phosphate D glyceraldehyde 3 phosphate lyase | D-Fructose 1-phosphate ⇌ Dihydroxyacetone phosphate + D-Glyceraldehyde | cytosol | 4.1.2.13 | WP_018164101.1 | -
L-rhamnose transport via proton symport | H+ [extracellular space] + L-Rhamnose [extracellular space] → H+ [cytosol] + L-Rhamnose [cytosol] | several | - | - | -
D sorbitol dehydrogenase  D fructose producing | Nicotinamide adenine dinucleotide + D-Sorbitol → D-Fructose + H+ + Nicotinamide adenine dinucleotide - reduced | cytosol | 1.1.1.15 | WP_018163981.1 | -

Subsystem: Fructose and mannose metabolism